Organism: Tetradesmus obliquus. Proteins placed by automatic annotation (unreviewed entries).

Sub-pathway: acetyl-CoA from acetate
Step 1 of 2: acetate kinase (EC 2.7.2.1). Genes: BQ4739_LOCUS7603 (A0A383VQY2)
  acetate + ATP = acetyl phosphate + ADP [RHEA:11352]

Pathway: acetyl-CoA biosynthesis (metabolic intermediate biosynthesis) in Tetradesmus obliquus.
